One subsystem of Gut microbiome atlas model msp_0641, a genome-scale metabolic model of unclassified Ruminococcaceae (metagenomic species pangenome msp_0641): 4 reactions.
The model file names no subsystems; reactions are grouped by the subsystem or pathway that their identifiers have in BiGG, VMH, KEGG or MetaCyc, so a group may be only a fragment of its pathway.

reaction | equation | compartment | EC | gene rule | PMID
ATP:D-glucose 6-phosphotransferase | ATP + D-Glucose => ADP + D-glucose-6-phosphate | cytosol | 2.7.1.1, 2.7.1.2 | - | -
myo-Inositol:NAD+ 2-oxidoreductase | NADH + H+ + 2-Inosose => NAD + L-Inositol | cytosol | 1.1.1.18 | - | -
dTDPglucose 4,6-hydro-lyase | dTDPglucose => H2O + dTDP-4-oxo-6-deoxy-D-glucose | cytosol | 4.2.1.46 | - | -
dTDP-4-dehydro-6-deoxy-D-glucose 3,5-epimerase | dTDP-4-oxo-6-deoxy-D-glucose <=> dTDP-4-oxo-L-rhamnose | cytosol | 5.1.3.13 | - | -

Subsystem: Streptomycin biosynthesis